Organism: Tarenaya hassleriana
Source: MapMan bin assignment (PLAZA 5.0)

Genes assigned to this bin (1):
- THA.LOC104799206

MapMan bin: Vesicle trafficking > post-Golgi trafficking > clathrin coated vesicle (CCV) machinery > AP-4 vacuole cargo adaptor complex > large subunit beta (AP4B)
Identifier: 22.3.1.5.2
Parent bin: Vesicle trafficking > post-Golgi trafficking > clathrin coated vesicle (CCV) machinery > AP-4 vacuole cargo adaptor complex
